Organism: Trichormus variabilis ATCC 29413. Proteins placed by automatic annotation (unreviewed entries).

Sub-pathway: D-ribose 5-phosphate from beta-D-ribopyranose
Step 2 of 2: ribokinase (EC 2.7.1.15). Genes: rbsK (Ava_0252, Q3MGK8)
  D-ribose + ATP = D-ribose 5-phosphate + ADP + H(+) [RHEA:13697]

Pathway: D-ribose degradation (carbohydrate metabolism) in Trichormus variabilis ATCC 29413.
